Protein digestion and absorption - Odobenus rosmarus divergens (Pacific walrus)
KEGG pathway oro04974
Organism: Odobenus rosmarus divergens (Pacific walrus) (Eukaryotes > Animals > Mammals > Carnivora)
Derived from the reference map by orthology, which does not show that the pathway is active here.
Class: Organismal Systems > Digestive system

Genes:
* DPP4 (101383326): dipeptidyl peptidase 4 [K01278; EC 3.4.14.5]
* PRCP (101369847): lysosomal Pro-X carboxypeptidase [K01285; EC 3.4.16.2]
* CPB1 (101376449): carboxypeptidase B [K01291; EC 3.4.17.2]
* CPA2 (101377290): carboxypeptidase A2 [K01298; EC 3.4.17.15]
* CPB2 (101370239): carboxypeptidase B2 [K01300; EC 3.4.17.20]
* CTRB1 (101364050): chymotrypsinogen B [K01310; EC 3.4.21.1]
* 101367705: chymotrypsinogen B-like [K01310; EC 3.4.21.1]
* 101367998: LOW QUALITY PROTEIN: chymotrypsinogen B [K01310; EC 3.4.21.1]
* 101378334: cationic trypsin-like isoform X1 [K01312; EC 3.4.21.4]
* PRSS2 (101380457): trypsin-2 [K01312; EC 3.4.21.4]
* CELA3B (101363663): chymotrypsin-like elastase family member 3B isoform X1 [K01345; EC 3.4.21.70]
* MME (101369234): neprilysin [K01389; EC 3.4.24.11]
* MEP1A (101380422): meprin A subunit alpha [K01395; EC 3.4.24.18]
* FXYD2 (101382690): sodium/potassium-transporting ATPase subunit gamma isoform X2 [K01538]
* ATP1A1 (101366083): sodium/potassium-transporting ATPase subunit alpha-1 isoform X1 [K01539; EC 7.2.2.13]
* ATP1A3 (101376936): sodium/potassium-transporting ATPase subunit alpha-3 isoform X1 [K01539; EC 7.2.2.13]
* ATP1A2 (101379349): sodium/potassium-transporting ATPase subunit alpha-2 [K01539; EC 7.2.2.13]
* ATP1A4 (101379646): sodium/potassium-transporting ATPase subunit alpha-4 [K01539; EC 7.2.2.13]
* ATP1B2 (101362729): sodium/potassium-transporting ATPase subunit beta-2 [K01540]
* ATP1B3 (101368218): sodium/potassium-transporting ATPase subunit beta-3 isoform X1 [K01540]
* ATP1B4 (101376641): protein ATP1B4 isoform X2 [K01540]
* ATP1B1 (101377129): sodium/potassium-transporting ATPase subunit beta-1 [K01540]
* KCNE3 (101379166): potassium voltage-gated channel subfamily E member 3 [K04897]
* KCNK5 (101366244): potassium channel subfamily K member 5 [K04916]
* KCNQ1 (101385207): potassium voltage-gated channel subfamily KQT member 1 [K04926]
* KCNN4 (101383222): intermediate conductance calcium-activated potassium channel protein 4 [K04945]
* KCNJ13 (101376781): inward rectifier potassium channel 13 isoform X1 [K05006]
* SLC6A19 (101386033): sodium-dependent neutral amino acid transporter B(0)AT1 [K05334]
* SLC1A1 (101376747): excitatory amino acid transporter 3 [K05612]
* SLC1A5 (101369618): solute carrier family 1 (neutral amino acid transporter), member 5 [K05616]
* SLC8A2 (101364689): sodium/calcium exchanger 2 isoform X1 [K05849]
* SLC8A1 (101367838): sodium/calcium exchanger 1 isoform X2 [K05849]
* SLC8A3 (101373996): sodium/calcium exchanger 3 isoform X1 [K05849]
* COL1A1 (101368204): collagen alpha-1(I) chain [K06236]
* COL1A2 (101374645): collagen alpha-2(I) chain [K06236]
* 105757317: mucin-1-like [K06236]
* COL4A3 (101366517): collagen alpha-3(IV) chain [K06237]
* COL4A4 (101367094): collagen alpha-4(IV) chain [K06237]
* COL4A5 (101373537): collagen alpha-5(IV) chain [K06237]
* COL4A6 (101373882): collagen alpha-6(IV) chain [K06237]
* COL4A1 (101378777): collagen alpha-1(IV) chain [K06237]
* COL4A2 (101381103): collagen alpha-2(IV) chain [K06237]
* COL6A3 (101371920): collagen alpha-3(VI) chain [K06238]
* COL6A2 (101376308): collagen alpha-2(VI) chain [K06238]
* COL6A1 (101381689): collagen alpha-1(VI) chain [K06238]
* COL6A5 (101383410): LOW QUALITY PROTEIN: collagen alpha-5(VI) chain [K06238]
* 101384542: collagen alpha-4(VI) chain-like [K06238]
* COL6A6 (101386561): collagen alpha-6(VI) chain [K06238]
* SLC3A2 (101380055): 4F2 cell-surface antigen heavy chain [K06519]
* COL18A1 (101363744): collagen alpha-1(XVIII) chain [K06823]
* COL17A1 (101366684): collagen type XVII alpha [K07603]
* COL9A3 (101362257): collagen alpha-3(IX) chain [K08131]
* COL9A1 (101378050): collagen alpha-1(IX) chain [K08131]
* COL9A2 (101385065): collagen alpha-2(IX) chain [K08131]
* COL12A1 (101375673): collagen type XII alpha [K08132]
* COL14A1 (101377349): collagen type XIV alpha [K08133]
* COL15A1 (101379171): collagen type XV alpha [K08135]
* SLC16A10 (101385309): MFS transporter, MCT family, solute carrier family 16 (monocarboxylic acid transporters), member 10 [K08187]
* MEP1B (101362685): meprin A subunit beta [K08606; EC 3.4.24.63]
* CPA1 (101375838): carboxypeptidase A1 isoform X1 [K08779; EC 3.4.17.1]
* CPA3 (101376160): mast cell carboxypeptidase A isoform X1 [K08780; EC 3.4.17.1]
* CTRL (101382367): chymotrypsin-like protease CTRL-1 [K09632; EC 3.4.21.-]
* ACE2 (101373514): angiotensin-converting enzyme 2 [K09708; EC 3.4.17.23]
* SLC9A3 (101383717): solute carrier family 9 (sodium/hydrogen exchanger), member 3 [K12040]
* SLC7A8 (101364298): solute carrier family 7 (L-type amino acid transporter), member 8 [K13781]
* SLC7A7 (101370415): solute carrier family 7 (L-type amino acid transporter), member 7 [K13867]
* SLC7A9 (101366692): solute carrier family 7 (L-type amino acid transporter), member 9/15 [K13868]
* 101379734: solute carrier family 7 (L-type amino acid transporter), member 9/15 [K13868]
* SLC15A1 (101381672): solute carrier family 15 (oligopeptide transporter), member 1 [K14206]
* SLC38A2 (101374755): sodium-coupled neutral amino acid transporter 2 isoform X1 [K14207]
* XPNPEP2 (101379805): xaa-Pro aminopeptidase 2 [K14208; EC 3.4.11.9]
* SLC36A4 (101366817): solute carrier family 36 (proton-coupled amino acid transporter) [K14209]
* SLC36A3 (101382333): solute carrier family 36 (proton-coupled amino acid transporter) [K14209]
* SLC36A2 (101382911): solute carrier family 36 (proton-coupled amino acid transporter) [K14209]
* SLC36A1 (101383199): solute carrier family 36 (proton-coupled amino acid transporter) [K14209]
* SLC3A1 (101386369): neutral and basic amino acid transport protein rBAT [K14210]
* ELN (101382611): elastin [K14211]
* COL13A1 (101372627): collagen type XIII alpha [K16617]
* COL7A1 (101373715): collagen type VII alpha [K16628]
* COL21A1 (101374599): collagen type XXI alpha [K16629]
* COL22A1 (101363346): collagen type XXII alpha [K16630]
* COL10A1 (101363495): collagen type X alpha [K19479]
* COL2A1 (101370480): collagen alpha-1(II) chain [K19719]
* COL3A1 (101372226): collagen alpha-1(III) chain [K19720]
* COL5A1 (101365443): collagen type V/XI/XXIV/XXVII, alpha [K19721]
* COL11A1 (101366096): collagen type V/XI/XXIV/XXVII, alpha [K19721]
* COL5A3 (101371573): collagen type V/XI/XXIV/XXVII, alpha [K19721]
* COL5A2 (101372521): collagen type V/XI/XXIV/XXVII, alpha [K19721]
* COL11A2 (101373280): collagen type V/XI/XXIV/XXVII, alpha [K19721]
* COL24A1 (101385153): collagen type V/XI/XXIV/XXVII, alpha [K19721]
* COL27A1 (101386059): collagen type V/XI/XXIV/XXVII, alpha [K19721]
* COL8A2 (101381566): collagen type VIII alpha [K23455]
* COL8A1 (101383138): collagen type VIII alpha [K23455]
* COL28A1 (101385160): collagen alpha-1(XXVIII) chain [K23619]
* COL16A1 (101378283): collagen type XVI alpha [K24339]
* COL19A1 (101375070): collagen type XIX alpha [K24340]
* COL23A1 (101380376): collagen type XXIII alpha [K24355]
* COL25A1 (101374630): collagen type XXV alpha [K24356]
* COL20A1 (101368560): collagen type XX alpha [K24357]
* COL26A1 (101384893): collagen type XXVI alpha (EMI domain-containing protein 2) [K24358]
